# Folate transport and metabolism - Ictidomys tridecemlineatus (thirteen-lined ground squirrel)
KEGG pathway iti04981
Organism: Ictidomys tridecemlineatus (thirteen-lined ground squirrel) (Eukaryotes > Animals > Mammals > Rodents)
Derived from the reference map by orthology, which does not show that the pathway is active here.
Class: Organismal Systems > Digestive system

Genes
- Dhfr (101954384): dihydrofolate reductase [K00287; EC 1.5.1.3]
- Mthfd1 (101975865): methylenetetrahydrofolate dehydrogenase (NADP+) / methenyltetrahydrofolate cyclohydrolase / formyltetrahydrofolate synthetase [K00288; EC 1.5.1.5, 3.5.4.9, 6.3.4.3]
- Bhmt (101972215): betaine-homocysteine S-methyltransferase [K00544; EC 2.1.1.5]
- Bhmt2 (101971919): homocysteine S-methyltransferase [K00547; EC 2.1.1.10]
- Mtr (101961115): methionine synthase isoform X5 [K00548; EC 2.1.1.13]
- Tyms (101969778): thymidylate synthase [K00560; EC 2.1.1.45]
- Shmt1 (101968393): serine hydroxymethyltransferase, cytosolic [K00600; EC 2.1.2.1]
- Shmt2 (101968763): serine hydroxymethyltransferase, mitochondrial isoform X1 [K00600; EC 2.1.2.1]
- Fpgs (101959309): folylpolyglutamate synthase [K01930; EC 6.3.2.17]
- Mthfs (101965587): 5-formyltetrahydrofolate cyclo-ligase [K01934; EC 6.3.3.2]
- Slco1b3 (101970256): solute carrier organic anion transporter family, member 1B [K05043]
- Abcc1 (101971490): ATP-binding cassette, subfamily C (CFTR/MRP), member 1 [K05665; EC 7.6.2.3]
- Abcc2 (101958029): ATP-binding cassette, subfamily C (CFTR/MRP), member 2 [K05666]
- Abcc3 (101977257): ATP-binding cassette, subfamily C (CFTR/MRP), member 3 [K05667]
- Abcc5 (101963726): ATP-binding cassette, subfamily C (CFTR/MRP), member 5 [K05668]
- Abcc4 (101954773): ATP-binding cassette, subfamily C (CFTR/MRP), member 4 [K05673]
- 101960085: broad substrate specificity ATP-binding cassette transporter ABCG2-like [K05681]
- 101978146: LOW QUALITY PROTEIN: broad substrate specificity ATP-binding cassette transporter ABCG2-like [K05681]
- Slc22a6 (101957644): MFS transporter, OCT family, solute carrier family 22 (organic anion transporter), member 6 [K08203]
- Slc22a8 (101957360): MFS transporter, OCT family, solute carrier family 22 (organic anion transporter), member 8 [K08205]
- Folr1 (101966601): folate receptor alpha [K13649]
- Folr2 (101967276): folate receptor beta [K13649]
- Slco2b1 (101955573): solute carrier organic anion transporter family, member 2B [K14352]
- 101964348: glutamate carboxypeptidase II (folate hydrolase 1) [K14592; EC 3.4.17.21]
- Slc19a1 (101962732): solute carrier family 19 (folate transporter), member 1 [K14609]
- Slc46a1 (101971810): MFS transporter, PCFT/HCP family, solute carrier family 46 (folate transporter), member 1 [K14613]
- Mthfr (101956899): methylenetetrahydrofolate reductase (NADPH) [K25004; EC 1.5.1.53]
